Glycolysis in Mycolicibacterium chlorophenolicum

Class: Carbohydrate degradation. Proteins placed by automatic annotation (unreviewed entries).

Sub-pathway: D-glyceraldehyde 3-phosphate and glycerone phosphate from D-glucose
Step 2 of 4: glucose-6-phosphate isomerase (EC 5.3.1.9). Genes: pgi (MCHLDSM_06883, A0A0J6Y382)
  alpha-D-glucose 6-phosphate = beta-D-fructose 6-phosphate [RHEA:11816]
Step 3 of 4: 6-phosphofructokinase (EC 2.7.1.11); tagatose-6-phosphate kinase (EC 2.7.1.144). Genes: pfkA (MCHLDSM_02520, A0A0J6W7V2)
  beta-D-fructose 6-phosphate + ATP = beta-D-fructose 1,6-bisphosphate + ADP + H(+) [RHEA:16109]
  D-tagatofuranose 6-phosphate + ATP = D-tagatofuranose 1,6-bisphosphate + ADP + H(+) [RHEA:12420]
Step 4 of 4: fructose-bisphosphate aldolase (EC 4.1.2.13). Genes: fba (MCHLDSM_02766, A0A0J6W4S3)
  beta-D-fructose 1,6-bisphosphate = D-glyceraldehyde 3-phosphate + dihydroxyacetone phosphate [RHEA:14729]

Sub-pathway: D-glyceraldehyde 3-phosphate from glycerone phosphate
Step 1 of 1: triose-phosphate isomerase (EC 5.3.1.1). Genes: tpiA (MCHLDSM_01957, A0A0J6Z0A7)
  D-glyceraldehyde 3-phosphate = dihydroxyacetone phosphate [RHEA:18585]

Sub-pathway: pyruvate from D-glyceraldehyde 3-phosphate
Step 2 of 5: phosphoglycerate kinase (EC 2.7.2.3). Genes: pgk (MCHLDSM_01958, A0A0J6W8V9)
  (2R)-3-phosphoglycerate + ATP = (2R)-3-phospho-glyceroyl phosphate + ADP [RHEA:14801]
Step 3 of 5: phosphoglycerate mutase (2,3-diphosphoglycerate-dependent) (EC 5.4.2.11); phosphoglycerate mutase (2,3-diphosphoglycerate-independent) (EC 5.4.2.12). Genes: gpmA_1 (MCHLDSM_02966, A0A0J6W5C7)
  (2R)-2-phosphoglycerate = (2R)-3-phosphoglycerate [RHEA:15901]
Step 4 of 5: phosphopyruvate hydratase (EC 4.2.1.11). Genes: eno (MCHLDSM_06772, A0A0J6VD11)
  (2R)-2-phosphoglycerate = phosphoenolpyruvate + H2O [RHEA:10164]
Step 5 of 5: pyruvate kinase (EC 2.7.1.40). Genes: pyk (MCHLDSM_05972, A0A0J6VJK9)
  pyruvate + ATP = phosphoenolpyruvate + ADP + H(+) [RHEA:18157]

Not placed at a step:
Other members. Genes: ttuE (MCHLDSM_05737, A0A0J6VKQ7), fda (MCHLDSM_04031, A0A0J6VMV2)
